L-homocysteine biosynthesis in Pseudoduganella dura

Class: Amino-acid biosynthesis. Proteins placed by automatic annotation (unreviewed entries).

Sub-pathway: L-homocysteine from S-adenosyl-L-homocysteine
Step 1 of 1: adenosylhomocysteinase (EC 3.13.2.1). Genes: ahcY (GJV26_12050, A0A6I3XNB4)
  S-adenosyl-L-homocysteine + H2O = L-homocysteine + adenosine [RHEA:21708]
